2780086.3 (emmamglass/ProbioticsAndWomensHealth): D-Glutamine and D-glutamate metabolism
Organism: Sandaracinobacteroides hominis
4 reactions and 4 genes.
The model file names no subsystems; reactions are grouped by the subsystem or pathway that their identifiers have in BiGG, VMH, KEGG or MetaCyc, so a group may be only a fragment of its pathway.
Gene identifiers with a prefix, such as sand:H3309_13625, appear to be sequence matches in KEGG and can belong to other species.

- UDP-MurNAc + ATP + L-Alanine => UDP-N-acetylmuramoyl-L-alanine + ADP + Phosphate + H+ in the cytosol. UDP-N-acetylmuramate:L-alanine ligase (ADP-forming) (EC 6.3.2.8), encoded by sand:H3309_13625.
- UDP-N-acetylmuramoyl-L-alanine + ATP + D-Glutamate => UDP-N-acetylmuramoyl-L-alanyl-D-glutamate + ADP + Phosphate + H+ in the cytosol. UDP-N-acetylmuramoyl-L-alanine:D-glutamate ligase(ADP-forming) (EC 6.3.2.9), encoded by span:AWL63_11845.
- D-Glutamine + H2O => NH3 + D-Glutamate in the cytosol. D-Glutamine amidohydrolase (EC 3.5.1.2, 3.5.1.35, 3.5.1.38), encoded by bri:FDF13_00640.
- L-Glutamate <=> D-Glutamate in the cytosol. Glutamate Racemase (EC 5.1.1.3), encoded by sand:H3309_15080.

Genes: sand:H3309_13625, bri:FDF13_00640, span:AWL63_11845, sand:H3309_15080